AMP biosynthesis via de novo pathway in Actinomyces respiraculi

Class: Purine metabolism. Proteins placed by automatic annotation (unreviewed entries).

Sub-pathway: AMP from IMP
Step 1 of 2: adenylosuccinate synthase (EC 6.3.4.4). Genes: purA (ID810_10770, A0A7T0LK15)
  IMP + L-aspartate + GTP = N(6)-(1,2-dicarboxyethyl)-AMP + GDP + phosphate + 2 H(+) [RHEA:15753]
